# Tyrosine metabolism - Zobellia galactanivorans
KEGG pathway zga00350
Organism: Zobellia galactanivorans (Prokaryotes > Bacteria > Bacteroidota > Zobellia)
Derived from the reference map by orthology, which does not show that the pathway is active here.
Class: Metabolism > Amino acid metabolism

Tyrosine degradation, tyrosine => homogentisate (module M00044, partly present):
Step 1: L-Tyrosine <=> 3-(4-Hydroxyphenyl)pyruvate. L-Tyrosine + 2-Oxoglutarate <=> 3-(4-Hydroxyphenyl)pyruvate + L-Glutamate (R00734, EC 2.6.1.1, 2.6.1.9). Catalysed by aspartate aminotransferase: aatB (ZOBELLIA_705), aatA (ZOBELLIA_756); histidinol-phosphate aminotransferase: hisC2 (ZOBELLIA_2870), hisC (ZOBELLIA_4514).
Step 2: 3-(4-Hydroxyphenyl)pyruvate => Homogentisate. 3-(4-Hydroxyphenyl)pyruvate + Oxygen <=> Homogentisate + CO2 (R02521, EC 1.13.11.27). Catalysed by 4-hydroxyphenylpyruvate dioxygenase: hpdA (ZOBELLIA_1442).
Step 3: Homogentisate => 4-Maleylacetoacetate. Homogentisate + Oxygen <=> 4-Maleylacetoacetate (R02519, EC 1.13.11.5). Catalysed by homogentisate 1,2-dioxygenase: hmgA (ZOBELLIA_2265).
Step 4: 4-Maleylacetoacetate => 4-Fumarylacetoacetate. Reaction R03181. No gene is listed for this step.
Step 5: 4-Fumarylacetoacetate => Acetoacetate + Fumarate. Acetoacetate + Fumarate <=> 4-Fumarylacetoacetate + H2O (R01364, EC 3.7.1.2). Catalysed by fumarylacetoacetase: fahA (ZOBELLIA_4743).

Further reactions:
3,4-Dihydroxy-L-phenylalanine => Dopamine. 3,4-Dihydroxy-L-phenylalanine <=> Dopamine + CO2 (R02080, EC 4.1.1.28). Catalysed by aromatic-L-amino-acid/L-tryptophan decarboxylase: tyrDC (ZOBELLIA_3227).
L-Tyrosine => Tyramine. L-Tyrosine <=> Tyramine + CO2 (R00736, EC 4.1.1.28). Catalysed by aromatic-L-amino-acid/L-tryptophan decarboxylase: tyrDC.
Succinate semialdehyde => Succinate. Succinate semialdehyde + NAD+ + H2O <=> Succinate + NADH + H+ (R00713, EC 1.2.1.16). Catalysed by succinate-semialdehyde dehydrogenase / glutarate-semialdehyde dehydrogenase: aldA (ZOBELLIA_3155), gabD (ZOBELLIA_4145).
Succinate semialdehyde => Succinate. Succinate semialdehyde + NADP+ + H2O <=> Succinate + NADPH + H+ (R00714, EC 1.2.1.16, 1.2.1.79). Catalysed by succinate-semialdehyde dehydrogenase / glutarate-semialdehyde dehydrogenase: aldA, gabD.
3,4-Dihydroxyphenylethyleneglycol <=> 3,4-Dihydroxymandelaldehyde. 3,4-Dihydroxyphenylethyleneglycol + NAD+ <=> 3,4-Dihydroxymandelaldehyde + NADH + H+ (R04880, EC 1.1.1.1). Catalysed by S-(hydroxymethyl)glutathione dehydrogenase / alcohol dehydrogenase: adhI (ZOBELLIA_4674).
